Organism: Adonisia turfae CCMR0081. Proteins placed by automatic annotation (unreviewed entries).

Member: 5-amino-6-(D-ribitylamino)uracil--L-tyrosine 4-hydroxyphenyl transferase (EC 2.5.1.147). Genes: cofH (DXZ20_05855, A0A6M0RG53)
  5-amino-6-(D-ribitylamino)uracil + L-tyrosine + S-adenosyl-L-methionine = 5-amino-5-(4-hydroxybenzyl)-6-(D-ribitylimino)-5,6-dihydrouracil + 2-iminoacetate + 5'-deoxyadenosine + L-methionine + H(+) [RHEA:55200]
Member: 7,8-didemethyl-8-hydroxy-5-deazariboflavin synthase (EC 4.3.1.32). Genes: cofG (DXZ20_03330, A0A6M0RFR0)
  5-amino-5-(4-hydroxybenzyl)-6-(D-ribitylimino)-5,6-dihydrouracil + S-adenosyl-L-methionine = 7,8-didemethyl-8-hydroxy-5-deazariboflavin + 5'-deoxyadenosine + L-methionine + NH4(+) + H(+) [RHEA:55204]

Pathway: coenzyme F0 biosynthesis (cofactor biosynthesis) in Adonisia turfae CCMR0081.
